A KEGG organism pathway
Organism: Spirosoma aureum (Prokaryotes > Bacteria > Bacteroidota > Spirosoma)
Projected from a reference pathway through KEGG orthologs, so not all of it need apply to this organism.

[Reaction sequence 1]
(1) L-Serine <=> O-Acetyl-L-serine. L-Serine + Acetyl-CoA <=> O-Acetyl-L-serine + CoA (R00586, EC 2.3.1.30). Catalysed by serine O-acetyltransferase: G8759_15855.
(2) O-Acetyl-L-serine + Hydrogen sulfide => L-Cysteine. O-Acetyl-L-serine + Hydrogen sulfide <=> L-Cysteine + Acetate (R00897, EC 2.5.1.47). Catalysed by cysteine synthase: G8759_09395, G8759_11015, cysK (G8759_15850).

[Reaction sequence 2]
(1) L-Serine + L-Homocysteine => L-Cystathionine. L-Serine + L-Homocysteine <=> L-Cystathionine + H2O (R01290, EC 4.2.1.22). Catalysed by cystathionine beta-synthase: G8759_33865.
(2) L-Cystathionine <=> L-Cysteine. L-Cystathionine + H2O <=> L-Cysteine + Ammonia + 2-Oxobutanoate (R01001, EC 4.4.1.1). Catalysed by cystathionine gamma-lyase: G8759_02485.

[Reaction sequence 3 (genes listed for only part of it)]
(1) L-Aspartate => 4-Phospho-L-aspartate. ATP + L-Aspartate <=> ADP + 4-Phospho-L-aspartate (R00480, EC 2.7.2.4). Catalysed by aspartate kinase: G8759_02510, G8759_03265; bifunctional aspartokinase / homoserine dehydrogenase 1: thrA (G8759_06350).
(2) 4-Phospho-L-aspartate => L-Aspartate 4-semialdehyde. L-Aspartate 4-semialdehyde + Orthophosphate + NADP+ <=> 4-Phospho-L-aspartate + NADPH + H+ (R02291, EC 1.2.1.11). Catalysed by aspartate-semialdehyde dehydrogenase: G8759_00180.
(3) L-Aspartate 4-semialdehyde <=> L-Homoserine. L-Homoserine + NAD+ <=> L-Aspartate 4-semialdehyde + NADH + H+ (R01773, EC 1.1.1.3). Catalysed by bifunctional aspartokinase / homoserine dehydrogenase 1: thrA. Alternatively: L-Homoserine + NADP+ <=> L-Aspartate 4-semialdehyde + NADPH + H+ (R01775, EC 1.1.1.3). Catalysed by bifunctional aspartokinase / homoserine dehydrogenase 1: thrA.
(4) L-Homoserine <=> O-Succinyl-L-homoserine. Succinyl-CoA + L-Homoserine <=> CoA + O-Succinyl-L-homoserine (R01777, EC 2.3.1.46). Catalysed by homoserine O-acetyltransferase/O-succinyltransferase: G8759_00505, metX (G8759_07780).
(5) O-Succinyl-L-homoserine => L-Cystathionine. O-Succinyl-L-homoserine + L-Cysteine <=> L-Cystathionine + Succinate (R03260, EC 2.5.1.48). Catalysed by cystathionine gamma-synthase: G8759_18110, G8759_18280.
(6) From the product of step 3: L-Homoserine => O-Phospho-L-homoserine. ATP + L-Homoserine <=> ADP + O-Phospho-L-homoserine (R01771, EC 2.7.1.39). Catalysed by homoserine kinase: G8759_05855.
(7) O-Phospho-L-homoserine => L-Cystathionine. Reaction R13363. No gene is listed for this step.
(8) L-Cystathionine => L-Homocysteine. Reaction R01286. No gene is listed for this step.
(9) L-Homocysteine => L-Methionine. 5-Methyltetrahydrofolate + L-Homocysteine <=> Tetrahydrofolate + L-Methionine (R00946, EC 2.1.1.13). Catalysed by 5-methyltetrahydrofolate--homocysteine methyltransferase: metH (G8759_29045). Alternatively: 5-Methyltetrahydropteroyltri-L-glutamate + L-Homocysteine <=> Tetrahydropteroyltri-L-glutamate + L-Methionine (R04405, EC 2.1.1.14). Catalysed by 5-methyltetrahydropteroyltriglutamate--homocysteine methyltransferase: G8759_26945, metE (G8759_27585).

[Reaction sequence 4 (genes listed for only part of it)]
(1) L-Methionine => S-Adenosyl-L-methionine. Orthophosphate + Diphosphate + S-Adenosyl-L-methionine <=> ATP + L-Methionine + H2O (R00177, EC 2.5.1.6). Catalysed by S-adenosylmethionine synthetase: G8759_29345.
(2) S-Adenosyl-L-methionine => S-Adenosyl-L-homocysteine. Reaction R04858. No gene is listed for this step.
(3) S-Adenosyl-L-homocysteine => L-Homocysteine. S-Adenosyl-L-homocysteine + H2O <=> Adenosine + L-Homocysteine (R00192, EC 3.13.2.1). Catalysed by adenosylhomocysteinase: G8759_11065.
(4) L-Serine + L-Homocysteine => L-Cystathionine. Reaction R01290 (G8759_33865), as in step 1 of reaction sequence 2.

[Further reactions]
* S-Adenosylmethioninamine => 5'-Methylthioadenosine. S-Adenosylmethioninamine + Putrescine <=> 5'-Methylthioadenosine + Spermidine (R01920, EC 2.5.1.16). Catalysed by spermidine synthase: G8759_20455.
* 5'-Methylthioadenosine => 5-Methylthio-D-ribose. 5'-Methylthioadenosine + H2O <=> Adenine + 5-Methylthio-D-ribose (R01401, EC 3.2.2.9). Catalysed by adenosylhomocysteine nucleosidase: G8759_07755.
* 5-Methylthio-D-ribose => S-Methyl-5-thio-D-ribose 1-phosphate. ATP + 5-Methylthio-D-ribose <=> ADP + S-Methyl-5-thio-D-ribose 1-phosphate (R04143, EC 2.7.1.100). Catalysed by 5-methylthioribose kinase: G8759_01215.
* 5'-Methylthioadenosine => S-Methyl-5-thio-D-ribose 1-phosphate. 5'-Methylthioadenosine + Orthophosphate <=> Adenine + S-Methyl-5-thio-D-ribose 1-phosphate (R01402, EC 2.4.2.28). Catalysed by purine-nucleoside/S-methyl-5'-thioadenosine phosphorylase / adenosine deaminase: pgeF (G8759_08025).
* S-Adenosyl-L-homocysteine => S-Ribosyl-L-homocysteine. S-Adenosyl-L-homocysteine + H2O <=> S-Ribosyl-L-homocysteine + Adenine (R00194, EC 3.2.2.9). Catalysed by adenosylhomocysteine nucleosidase: G8759_07755.
* Methanethiol => L-Methionine. O-Acetyl-L-homoserine + Methanethiol <=> L-Methionine + Acetate (R00651, EC 2.5.1.49). Catalysed by O-acetylhomoserine (thiol)-lyase: G8759_12895.
* L-Homoserine => O-Acetyl-L-homoserine. Acetyl-CoA + L-Homoserine <=> CoA + O-Acetyl-L-homoserine (R01776, EC 2.3.1.31). Catalysed by homoserine O-acetyltransferase/O-succinyltransferase: G8759_00505, metX.
* O-Acetyl-L-homoserine => L-Homocysteine. O-Acetyl-L-homoserine + Hydrogen sulfide <=> L-Homocysteine + Acetate (R01287, EC 2.5.1.49). Catalysed by O-acetylhomoserine (thiol)-lyase: G8759_12895.
* O-Acetyl-L-homoserine => L-Homocysteine. O-Acetyl-L-homoserine + Thiosulfate + Thioredoxin + H+ <=> L-Homocysteine + Sulfite + Thioredoxin disulfide + Acetate (R02026). Catalysed by cystathionine gamma-synthase: G8759_18110, G8759_18280; O-acetylhomoserine (thiol)-lyase: G8759_12895.
* O-Acetyl-L-homoserine => L-Cystathionine. O-Acetyl-L-homoserine + L-Cysteine <=> L-Cystathionine + Acetate (R03217, EC 2.5.1.48). Catalysed by cystathionine gamma-synthase: G8759_18110, G8759_18280.
* O-Succinyl-L-homoserine => 2-Oxobutanoate. O-Succinyl-L-homoserine + H2O <=> 2-Oxobutanoate + Succinate + Ammonia (R00999, EC 2.5.1.48). Catalysed by cystathionine gamma-synthase: G8759_18110, G8759_18280.
* 2-Oxobutanoate <=> (S)-2-Aminobutanoate. (S)-2-Aminobutanoate + 2-Oxoglutarate <=> 2-Oxobutanoate + L-Glutamate (R10991, EC 2.6.1.42). Catalysed by branched-chain amino acid aminotransferase: G8759_02550, G8759_24110.
* O-Succinyl-L-homoserine => L-Homocysteine. O-Succinyl-L-homoserine + Hydrogen sulfide <=> L-Homocysteine + Succinate (R01288, EC 2.5.1.48, 2.5.1.-). Catalysed by cystathionine gamma-synthase: G8759_18110, G8759_18280; O-succinylhomoserine sulfhydrylase: G8759_20485.
* L-Cysteine <=> Pyruvate. L-Cysteine + H2O <=> Hydrogen sulfide + Pyruvate + Ammonia (R00782, EC 4.4.1.1). Catalysed by cystathionine gamma-lyase: G8759_02485.
* 3-Sulfino-L-alanine => 3-Sulfinylpyruvate. 3-Sulfino-L-alanine + 2-Oxoglutarate <=> 3-Sulfinylpyruvate + L-Glutamate (R02619, EC 2.6.1.1). Catalysed by aspartate aminotransferase: G8759_04740.
* L-Cysteine <=> Mercaptopyruvate. L-Cysteine + 2-Oxoglutarate <=> Mercaptopyruvate + Glutamate (R00896, EC 2.6.1.1). Catalysed by aspartate aminotransferase: G8759_04740.
* L-Cysteate <=> 3-Sulfopyruvate. L-Cysteate + 2-Oxoglutarate <=> 3-Sulfopyruvate + L-Glutamate (R02433, EC 2.6.1.1). Catalysed by aspartate aminotransferase: G8759_04740.
* L-Cystine => Thiocysteine. L-Cystine + H2O <=> Pyruvate + Ammonia + Thiocysteine (R02408, EC 4.4.1.1). Catalysed by cystathionine gamma-lyase: G8759_02485.
* L-Serine => Dehydroalanine. L-Serine <=> Dehydroalanine + H2O (R00590, EC 4.3.1.17). Catalysed by L-serine dehydratase: G8759_29220.
* O-Phospho-L-serine <=> 3-Phosphonooxypyruvate. O-Phospho-L-serine + 2-Oxoglutarate <=> 3-Phosphonooxypyruvate + L-Glutamate (R04173, EC 2.6.1.52). Catalysed by phosphoserine aminotransferase: G8759_12825, G8759_25535.
* 3-Phosphonooxypyruvate <=> 3-Phospho-D-glycerate. 3-Phospho-D-glycerate + NAD+ <=> 3-Phosphonooxypyruvate + NADH + H+ (R01513, EC 1.1.1.95). Catalysed by D-3-phosphoglycerate dehydrogenase / 2-oxoglutarate reductase: G8759_28695, G8759_29680, serA (G8759_12830).
* O-Phospho-L-serine => L-Cysteine. O-Phospho-L-serine + Hydrogen sulfide <=> L-Cysteine + Orthophosphate (R07274, EC 2.5.1.47). Catalysed by cysteine synthase: G8759_09395, G8759_11015, cysK.
* 1-Aminocyclopropane-1-carboxylate => 2-Oxobutanoate. 1-Aminocyclopropane-1-carboxylate + H2O <=> 2-Oxobutanoate + Ammonia (R00997, EC 3.5.99.7). Catalysed by 1-aminocyclopropane-1-carboxylate deaminase: G8759_23920.
* O-Acetyl-L-serine => S-Sulfo-L-cysteine. O-Acetyl-L-serine + Thiosulfate <=> S-Sulfo-L-cysteine + Acetate (R03132, EC 2.5.1.144). Catalysed by S-sulfo-L-cysteine synthase (O-acetyl-L-serine-dependent): cysM (G8759_04175).
* L-Methionine S-oxide => L-Methionine. L-Methionine + Thioredoxin disulfide + H2O <=> L-Methionine S-oxide + Thioredoxin (R02025, EC 1.8.4.14). Catalysed by L-methionine (R)-S-oxide reductase: G8759_00420.
* (2R)-3-Sulfolactate <=> 3-Sulfopyruvate. (2R)-3-Sulfolactate + NAD+ <=> 3-Sulfopyruvate + NADH + H+ (R07136, EC 1.1.1.37). Catalysed by malate dehydrogenase: mdh (G8759_33235).

[Compounds on the reference map, across all species]
S-Adenosyl-L-methionine; S-Adenosyl-L-homocysteine; Pyruvate; L-Alanine; L-Aspartate; Glutathione; Sulfate; L-Serine; L-Methionine; Sulfite; L-Cysteine; 2-Oxobutanoate; L-Homocysteine; 5'-Methylthioadenosine; 3-Phospho-D-glycerate; L-Homoserine; Hydrogen sulfide; Methanethiol; L-Aspartate 4-semialdehyde; L-Cystine; L-Cysteate; 3-Sulfino-L-alanine; D-Cysteine; Mercaptopyruvate; O-Acetyl-L-serine; O-Phospho-L-serine; O-Acetyl-L-homoserine; O-Succinyl-L-homoserine; S-Adenosylmethioninamine; 4-Methylthio-2-oxobutanoic acid; 1-Aminocyclopropane-1-carboxylate; L-Homocystine; Thiocysteine; Dehydroalanine; L-Cystathionine; (S)-2-Aminobutanoate; L-Methionine S-oxide; 4-Phospho-L-aspartate; 5-Methylthio-D-ribose; N-Formylmethionine; 3-Phosphonooxypyruvate; S-Inosyl-L-homocysteine; S-Ribosyl-L-homocysteine; S-Methyl-5-thio-D-ribose 1-phosphate; S-Methyl-5-thio-D-ribulose 1-phosphate; Nicotianamine; Aminoacyl-L-methionine; S-Glutathionyl-L-cysteine; 3-Sulfinylpyruvate; 3-Sulfopyruvate; 3-Mercaptolactate; S-Sulfo-L-cysteine; Ethylene; 3-(Methylthio)propanoate; Sulfur dioxide; 1-Deoxy-D-xylulose 5-phosphate; HSO3-; (S)-3-Sulfolactate; (2R)-3-Sulfolactate; 1,2-Dihydroxy-5-(methylthio)pent-1-en-3-one; 2,3-Diketo-5-methylthiopentyl-1-phosphate; 2-Hydroxy-3-keto-5-methylthiopentenyl-1-phosphate; N-Acyl-L-homoserine lactone; 5'-S-Methyl-5'-thioinosine; gamma-L-Glutamyl-L-2-aminobutyrate; Ophthalmate; S-Methyl-1-thio-D-xylulose 5-phosphate

Name of this pathway: Cysteine and methionine metabolism - Spirosoma aureum
KEGG pathway spib00270
Class: Metabolism > Amino acid metabolism

Cysteine and methionine are sulfur-containing amino acids. Cysteine is synthesized from serine through different pathways in different organism groups. In bacteria and plants, cysteine is converted from serine (via acetylserine) by transfer of hydrogen sulfide. In animals, methionine-derived homocysteine is used as sulfur source and its condensation product with serine (cystathionine) is converted to cysteine. Cysteine is metabolized to pyruvate in multiple routes. Methionine is an essential amino acid, which animals cannot synthesize. In bacteria and plants, methionine is synthesized from aspartate. S-Adenosylmethionine (SAM), synthesized from methionine and ATP, is a methyl group donor in many important transfer reactions including DNA methylation for regulation of gene expression. SAM may also be used to regenerate methionine in the methionine salvage pathway.

[Modules complete in this genome]
* Cysteine biosynthesis, serine => cysteine (M00021)
* Cysteine biosynthesis, homocysteine + serine => cysteine (M00338)

[Related pathways]
* Glycolysis / Gluconeogenesis; Alanine, aspartate and glutamate metabolism; Glycine, serine and threonine metabolism; Valine, leucine and isoleucine biosynthesis; Taurine and hypotaurine metabolism; Glutathione metabolism; Pyruvate metabolism; Propanoate metabolism; Pantothenate and CoA biosynthesis; Terpenoid backbone biosynthesis; Sulfur metabolism
